A KEGG organism pathway
Organism: Theileria parva (Eukaryotes > Protists > Alveolates > Apicomplexans)
The steps and any description are KEGG's general ones. This genome's genes are matched to them by orthology.

Reactions
* L-Tyrosine => L-Tyrosyl-tRNA(Tyr). ATP + L-Tyrosine + tRNA(Tyr) <=> AMP + Diphosphate + L-Tyrosyl-tRNA(Tyr) (R02918, EC 6.1.1.1). Catalysed by tyrosyl-tRNA synthetase: TP01_0760, TP04_0367.
* L-Alanine => L-Alanyl-tRNA. ATP + L-Alanine + tRNA(Ala) <=> AMP + Diphosphate + L-Alanyl-tRNA (R03038, EC 6.1.1.7). Catalysed by alanyl-tRNA synthetase: TP01_1004.
* L-Arginine => L-Arginyl-tRNA(Arg). ATP + L-Arginine + tRNA(Arg) <=> AMP + Diphosphate + L-Arginyl-tRNA(Arg) (R03646, EC 6.1.1.19). Catalysed by arginyl-tRNA synthetase: TP04_0389, TP01_1024.
* L-Asparagine => L-Asparaginyl-tRNA(Asn). ATP + L-Asparagine + tRNA(Asn) <=> AMP + Diphosphate + L-Asparaginyl-tRNA(Asn) (R03648, EC 6.1.1.22). Catalysed by asparaginyl-tRNA synthetase: TP02_0746.
* L-Asparaginyl-tRNA(Asn) => L-Aspartyl-tRNA(Asn). L-Asparaginyl-tRNA(Asn) + L-Glutamate + Orthophosphate + ADP <=> L-Aspartyl-tRNA(Asn) + L-Glutamine + ATP + H2O (R04212, EC 6.3.5.6). Catalysed by aspartyl-tRNA(Asn)/glutamyl-tRNA(Gln) amidotransferase subunit A: TP04_0894; aspartyl-tRNA(Asn)/glutamyl-tRNA(Gln) amidotransferase subunit B: TP01_0031.
* L-Cysteine => L-Cysteinyl-tRNA(Cys). ATP + L-Cysteine + tRNA(Cys) <=> AMP + Diphosphate + L-Cysteinyl-tRNA(Cys) (R03650, EC 6.1.1.16). Catalysed by cysteinyl-tRNA synthetase: TP03_0065.
* L-Glutamine => Glutaminyl-tRNA. ATP + L-Glutamine + tRNA(Gln) <=> AMP + Diphosphate + Glutaminyl-tRNA (R03652, EC 6.1.1.18). Catalysed by glutaminyl-tRNA synthetase: TP02_0322.
* Glutaminyl-tRNA => L-Glutamyl-tRNA(Gln). Glutaminyl-tRNA + L-Glutamate + Orthophosphate + ADP <=> L-Glutamyl-tRNA(Gln) + L-Glutamine + ATP + H2O (R03905, EC 6.3.5.7). Catalysed by aspartyl-tRNA(Asn)/glutamyl-tRNA(Gln) amidotransferase subunit A: TP04_0894; aspartyl-tRNA(Asn)/glutamyl-tRNA(Gln) amidotransferase subunit B: TP01_0031.
* Glycine => Glycyl-tRNA(Gly). ATP + Glycine + tRNA(Gly) <=> AMP + Diphosphate + Glycyl-tRNA(Gly) (R03654, EC 6.1.1.14). Catalysed by glycyl-tRNA synthetase: TP01_0460.
* L-Histidine => L-Histidyl-tRNA(His). ATP + L-Histidine + tRNA(His) <=> AMP + Diphosphate + L-Histidyl-tRNA(His) (R03655, EC 6.1.1.21). Catalysed by histidyl-tRNA synthetase: TP01_0145, TP02_0435.
* L-Isoleucine => L-Isoleucyl-tRNA(Ile). ATP + L-Isoleucine + tRNA(Ile) <=> AMP + Diphosphate + L-Isoleucyl-tRNA(Ile) (R03656, EC 6.1.1.5). Catalysed by isoleucyl-tRNA synthetase: TP02_0310, TP02_0541.
* L-Leucine => L-Leucyl-tRNA. ATP + L-Leucine + tRNA(Leu) <=> AMP + Diphosphate + L-Leucyl-tRNA (R03657, EC 6.1.1.4). Catalysed by leucyl-tRNA synthetase: TP04_0592, TP03_0416.
* L-Lysine => L-Lysyl-tRNA. ATP + L-Lysine + tRNA(Lys) <=> AMP + Diphosphate + L-Lysyl-tRNA (R03658, EC 6.1.1.6). Catalysed by lysyl-tRNA synthetase, class II: TP03_0387, TP04_0470.
* L-Methionine => L-Methionyl-tRNA. ATP + L-Methionine + tRNA(Met) <=> AMP + Diphosphate + L-Methionyl-tRNA (R03659, EC 6.1.1.10). Catalysed by methionyl-tRNA synthetase: TP03_0137.
* L-Phenylalanine => L-Phenylalanyl-tRNA(Phe). ATP + L-Phenylalanine + tRNA(Phe) <=> AMP + Diphosphate + L-Phenylalanyl-tRNA(Phe) (R03660, EC 6.1.1.20). Catalysed by phenylalanyl-tRNA synthetase alpha chain: TP04_0622, TP02_0167; phenylalanyl-tRNA synthetase beta chain: TP04_0871.
* L-Proline => L-Prolyl-tRNA(Pro). ATP + L-Proline + tRNA(Pro) <=> AMP + Diphosphate + L-Prolyl-tRNA(Pro) (R03661, EC 6.1.1.15). Catalysed by prolyl-tRNA synthetase: TP01_0166, TP02_0040.
* L-Serine => L-Seryl-tRNA(Ser). ATP + L-Serine + tRNA(Ser) <=> AMP + Diphosphate + L-Seryl-tRNA(Ser) (R03662, EC 6.1.1.11). Catalysed by seryl-tRNA synthetase: TP01_0161.
* L-Threonine => L-Threonyl-tRNA(Thr). ATP + L-Threonine + tRNA(Thr) <=> AMP + Diphosphate + L-Threonyl-tRNA(Thr) (R03663, EC 6.1.1.3). Catalysed by threonyl-tRNA synthetase: TP01_0957.
* L-Tryptophan => L-Tryptophanyl-tRNA(Trp). ATP + L-Tryptophan + tRNA(Trp) <=> AMP + Diphosphate + L-Tryptophanyl-tRNA(Trp) (R03664, EC 6.1.1.2). Catalysed by tryptophanyl-tRNA synthetase: TP01_0518.
* L-Valine => L-Valyl-tRNA(Val). ATP + L-Valine + tRNA(Val) <=> AMP + Diphosphate + L-Valyl-tRNA(Val) (R03665, EC 6.1.1.9). Catalysed by valyl-tRNA synthetase: TP04_0740.
* L-Aspartate => L-Aspartyl-tRNA(Asp). tRNA(Asp) + L-Aspartate + ATP <=> L-Aspartyl-tRNA(Asp) + Diphosphate + AMP (R05577, EC 6.1.1.12). Catalysed by aspartyl-tRNA synthetase: TP03_0489.
* L-Glutamate => L-Glutamyl-tRNA(Glu). tRNA(Glu) + L-Glutamate + ATP <=> L-Glutamyl-tRNA(Glu) + Diphosphate + AMP (R05578, EC 6.1.1.17). Catalysed by glutamyl-tRNA synthetase: TP01_1053, TP01_0727.
* L-Serine => L-Seryl-tRNA(Sec). ATP + L-Serine + tRNA(Sec) <=> AMP + Diphosphate + L-Seryl-tRNA(Sec) (R08218, EC 6.1.1.11). Catalysed by seryl-tRNA synthetase: TP01_0161.

Other genes on the map
* TP05_0068 (3882279): tRNA-Ala [K14218]
* TP05_0064 (3882275): tRNA-Arg [K14219]
* TP05_0070 (3882281): tRNA-Arg [K14219]
* TP05_0063 (3882274): tRNA-Asn [K14220]
* TP05_0053 (3882286): tRNA-Asp [K14221]
* TP05_0060 (3882248): tRNA-Cys [K14222]
* TP05_0058 (3882246): tRNA-Gln [K14223]
* TP05_0054 (3882287): tRNA-Glu [K14224]
* TP05_0049 (3882282): tRNA-Gly [K14225]
* TP05_0050 (3882283): tRNA-His [K14226]
* TP05_0069 (3882280): tRNA-Ile [K14227]
* TP05_0065 (3882276): tRNA-Leu [K14228]
* TP05_0061 (3882249): tRNA-Lys [K14229]
* TP05_0051 (3882284): tRNA-Met [K14230]
* TP05_0066 (3882277): tRNA-Phe [K14231]
* TP05_0056 (3882289): tRNA-Pro [K14232]
* TP05_0062 (3882253): tRNA-Ser [K14233]
* TP05_0048 (3882232): tRNA-Thr [K14234]
* TP05_0059 (3882247): tRNA-Trp [K14235]
* TP05_0055 (3882288): tRNA-Tyr [K14236]
* TP05_0067 (3882278): tRNA-Val [K14237]

Compounds on the reference map, across all species
L-Glutamate; Glycine; L-Alanine; L-Lysine; L-Aspartate; L-Arginine; L-Glutamine; L-Serine; L-Methionine; L-Tryptophan; L-Phenylalanine; L-Tyrosine; L-Cysteine; Tetrahydrofolate; L-Leucine; L-Histidine; L-Proline; L-Asparagine; L-Valine; L-Threonine; 10-Formyltetrahydrofolate; L-Isoleucine; L-Alanyl-tRNA; O-Phospho-L-serine; L-Lysyl-tRNA; L-Leucyl-tRNA; L-Arginyl-tRNA(Arg); Glutaminyl-tRNA; Glycyl-tRNA(Gly); L-Methionyl-tRNA; L-Seryl-tRNA(Ser); L-Valyl-tRNA(Val); L-Prolyl-tRNA(Pro); L-Tyrosyl-tRNA(Tyr); L-Aspartyl-tRNA(Asp); L-Glutamyl-tRNA(Glu); L-Histidyl-tRNA(His); L-Threonyl-tRNA(Thr); L-Cysteinyl-tRNA(Cys); L-Isoleucyl-tRNA(Ile); N-Formylmethionyl-tRNA; L-Asparaginyl-tRNA(Asn); L-Phenylalanyl-tRNA(Phe); L-Tryptophanyl-tRNA(Trp); L-Glutamyl-tRNA(Gln); L-Aspartyl-tRNA(Asn); L-Seryl-tRNA(Sec); L-Selenocysteinyl-tRNA(Sec); L-Pyrrolysine; O-Phosphoseryl-tRNA(Sec); O-Phosphoseryl-tRNA(Cys); L-Pyrrolysyl-tRNA(Pyl)

This pathway is Aminoacyl-tRNA biosynthesis - Theileria parva.
KEGG pathway tpv00970
Class: Genetic Information Processing > Translation

Related pathways
* Alanine, aspartate and glutamate metabolism; Glycine, serine and threonine metabolism; Cysteine and methionine metabolism; Arginine and proline metabolism; Phenylalanine, tyrosine and tryptophan biosynthesis
